Organism: Teichococcus coralli. Proteins placed by automatic annotation (unreviewed entries).

Sub-pathway: D-ribose 5-phosphate from beta-D-ribopyranose
Step 2 of 2: ribokinase (EC 2.7.1.15). Genes: rbsK (E0493_16715, A0A845BIH9)
  D-ribose + ATP = D-ribose 5-phosphate + ADP + H(+) [RHEA:13697]

Not placed at a step:
Member: deoxyribokinase (EC 2.7.1.229). Genes: rbsK (E0493_20940, A0A845BIA9)
  2-deoxy-D-ribose + ATP = 2-deoxy-D-ribose 5-phosphate + ADP + H(+) [RHEA:30871]

Pathway: D-ribose degradation (carbohydrate metabolism) in Teichococcus coralli.
